Organism: Lonicera japonica
Source: MapMan bin assignment (PLAZA 5.0)

Genes assigned to this bin (3):
- Lj5A319T47
- Lj9C230G11
- Lju99C6G3

MapMan bin: Cytoskeleton organisation > nuclear dynamics > nuclear shape determination > regulatory factor (NEAP)
Identifier: 20.4.3.3
Parent bin: Cytoskeleton organisation > nuclear dynamics > nuclear shape determination
